Organism: Caenorhabditis elegans

Inferred computationally, by protein orthology, from the curated human pathway; names of forms and residue numbers follow that pathway's proteins.

Steps:

Step 1: DDX41 binds bacterial c-di-AMP, c-di-GMP
Inputs: sacy-1 + c-di-AMP, c-di-GMP
Outputs: DDX41:c-di-AMP, c-di-GMP
Takes place in: cytosol
Where:
  c-di-AMP, c-di-GMP = any of c-di-AMP, c-di-GMP
  c-di-AMP = cyclic purine dinucleotide
  DDX41:c-di-AMP, c-di-GMP = complex of sacy-1, c-di-AMP, c-di-GMP
Evidence (PubMed): 23222971, 21892174, 25704810, 23142775

Genes (sub-pathways included) (4): T12G3.2, sacy-1, sta-1, sta-2

Pathway: STING mediated induction of host immune responses
Reactome R-CEL-1834941; GO: positive regulation of type I interferon production (GO:0032481)

Part of: Cytosolic sensors of pathogen-associated DNA
Sub-pathways:
- STAT6-mediated induction of chemokines

Evidence (PubMed): 19926846, 20890285, 21892174, 21947006, 22394562, 23604073, 18724357, 20871604, 22607800, 21820332, 19776740, 23585680, 22706339, 19433799, 20107183, 23478444